# Valine, leucine and isoleucine biosynthesis - Acinetobacter radioresistens
KEGG pathway arj00290
Organism: Acinetobacter radioresistens (Prokaryotes > Bacteria > other Gammaproteobacteria > Acinetobacter)
Derived from the reference map by orthology, which does not show that the pathway is active here.
Class: Metabolism > Amino acid metabolism

[Valine/isoleucine biosynthesis, pyruvate => valine / 2-oxobutanoate => isoleucine (module M00019, complete in this genome)]
Step 1: Pyruvate => (S)-2-Acetolactate. (S)-2-Acetolactate + CO2 <=> 2 Pyruvate (R00226, EC 2.2.1.6). Catalysed by acetolactate synthase I/II/III large subunit: DOM24_02315, DOM24_08165; acetolactate synthase I/III small subunit: DOM24_02320.
Step 2: (S)-2-Acetolactate <=> 3-Hydroxy-3-methyl-2-oxobutanoic acid (R05071, EC 1.1.1.86). Catalysed by ketol-acid reductoisomerase: DOM24_02325.
Step 3: 3-Hydroxy-3-methyl-2-oxobutanoic acid <=> (R)-2,3-Dihydroxy-3-methylbutanoate. (R)-2,3-Dihydroxy-3-methylbutanoate + NADP+ <=> 3-Hydroxy-3-methyl-2-oxobutanoic acid + NADPH + H+ (R04440, EC 1.1.1.86). Catalysed by ketol-acid reductoisomerase: DOM24_02325.
* Alternative to steps 2-3: (S)-2-Acetolactate => (R)-2,3-Dihydroxy-3-methylbutanoate. (R)-2,3-Dihydroxy-3-methylbutanoate + NADP+ <=> (S)-2-Acetolactate + NADPH + H+ (R04439, EC 1.1.1.86). Catalysed by ketol-acid reductoisomerase: DOM24_02325.
Step 4: (R)-2,3-Dihydroxy-3-methylbutanoate => 3-Methyl-2-oxobutanoic acid. (R)-2,3-Dihydroxy-3-methylbutanoate <=> 3-Methyl-2-oxobutanoic acid + H2O (R04441, EC 4.2.1.9). Catalysed by dihydroxy-acid dehydratase: ilvD (DOM24_14240).
Step 5: 3-Methyl-2-oxobutanoic acid => L-Valine. L-Valine + 2-Oxoglutarate <=> 3-Methyl-2-oxobutanoic acid + L-Glutamate (R01214, EC 2.6.1.42). Catalysed by branched-chain amino acid aminotransferase: DOM24_02190.
Step 6: New starting compound: 2-Oxobutanoate => (S)-2-Aceto-2-hydroxybutanoate. Pyruvate + 2-Oxobutanoate <=> (S)-2-Aceto-2-hydroxybutanoate + CO2 (R08648, EC 2.2.1.6). Catalysed by acetolactate synthase I/II/III large subunit: DOM24_02315, DOM24_08165; acetolactate synthase I/III small subunit: DOM24_02320.
Step 7: (S)-2-Aceto-2-hydroxybutanoate <=> (R)-3-Hydroxy-3-methyl-2-oxopentanoate (R05069, EC 1.1.1.86). Catalysed by ketol-acid reductoisomerase: DOM24_02325.
Step 8: (R)-3-Hydroxy-3-methyl-2-oxopentanoate <=> (R)-2,3-Dihydroxy-3-methylpentanoate. (R)-2,3-Dihydroxy-3-methylpentanoate + NADP+ <=> (R)-3-Hydroxy-3-methyl-2-oxopentanoate + NADPH + H+ (R05068, EC 1.1.1.86). Catalysed by ketol-acid reductoisomerase: DOM24_02325.
Step 9: (R)-2,3-Dihydroxy-3-methylpentanoate => (S)-3-Methyl-2-oxopentanoic acid. (R)-2,3-Dihydroxy-3-methylpentanoate <=> (S)-3-Methyl-2-oxopentanoic acid + H2O (R05070, EC 4.2.1.9). Catalysed by dihydroxy-acid dehydratase: ilvD.
Step 10: (S)-3-Methyl-2-oxopentanoic acid => L-Isoleucine. L-Isoleucine + 2-Oxoglutarate <=> (S)-3-Methyl-2-oxopentanoic acid + L-Glutamate (R02199, EC 2.6.1.42). Catalysed by branched-chain amino acid aminotransferase: DOM24_02190.

[Leucine biosynthesis, 2-oxoisovalerate => 2-oxoisocaproate (module M00432, complete in this genome)]
Step 1: 3-Methyl-2-oxobutanoic acid + Acetyl-CoA => alpha-Isopropylmalate. alpha-Isopropylmalate + CoA <=> Acetyl-CoA + 3-Methyl-2-oxobutanoic acid + H2O (R01213, EC 2.3.3.13). Catalysed by 2-isopropylmalate synthase: leuA (DOM24_01990).
Step 2: alpha-Isopropylmalate <=> (2R,3S)-3-Isopropylmalate. alpha-Isopropylmalate <=> 2-Isopropylmaleate + H2O (R03968, EC 4.2.1.33). Catalysed by 3-isopropylmalate/(R)-2-methylmalate dehydratase large subunit: leuC (DOM24_01695); 3-isopropylmalate/(R)-2-methylmalate dehydratase small subunit: leuD (DOM24_01700). Then: (2R,3S)-3-Isopropylmalate <=> 2-Isopropylmaleate + H2O (R04001, EC 4.2.1.33). Catalysed by 3-isopropylmalate/(R)-2-methylmalate dehydratase large subunit: leuC; 3-isopropylmalate/(R)-2-methylmalate dehydratase small subunit: leuD.
Step 3: (2R,3S)-3-Isopropylmalate => 4-Methyl-2-oxopentanoate. (2R,3S)-3-Isopropylmalate + NAD+ <=> (2S)-2-Isopropyl-3-oxosuccinate + NADH + H+ (R04426, EC 1.1.1.85). Catalysed by 3-isopropylmalate dehydrogenase: leuB (DOM24_01710). Then: 4-Methyl-2-oxopentanoate + CO2 <=> (2S)-2-Isopropyl-3-oxosuccinate (R01652). Non-enzymatic.

[Isoleucine biosynthesis, pyruvate => 2-oxobutanoate (module M00535, partly present)]
Step 1: Pyruvate => (R)-2-Methylmalate. Reaction R07399. No gene is listed for this step.
Step 2: (R)-2-Methylmalate => 2-Methylmaleate. (R)-2-Methylmalate <=> 2-Methylmaleate + H2O (R03896, EC 4.2.1.35). Catalysed by 3-isopropylmalate/(R)-2-methylmalate dehydratase large subunit: leuC; 3-isopropylmalate/(R)-2-methylmalate dehydratase small subunit: leuD.
Step 3: 2-Methylmaleate => D-erythro-3-Methylmalate. 2-Methylmaleate + H2O <=> D-erythro-3-Methylmalate (R03898, EC 4.2.1.35). Catalysed by 3-isopropylmalate/(R)-2-methylmalate dehydratase large subunit: leuC; 3-isopropylmalate/(R)-2-methylmalate dehydratase small subunit: leuD.
Step 4: D-erythro-3-Methylmalate => 2-Oxobutanoate. 2-Oxobutanoate + CO2 + NADH + H+ <=> D-erythro-3-Methylmalate + NAD+ (R00994, EC 1.1.1.85). Catalysed by 3-isopropylmalate dehydrogenase: leuB.

[Further reactions]
* L-Threonine => 2-Oxobutanoate. L-Threonine <=> 2-Oxobutanoate + Ammonia (R00996, EC 4.3.1.19). Catalysed by threonine dehydratase: ilvA (DOM24_05585).
* 3-Methyl-2-oxobutanoic acid <=> L-Valine. L-Valine + Pyruvate <=> 3-Methyl-2-oxobutanoic acid + L-Alanine (R01215, EC 2.6.1.66). Catalysed by alanine-synthesizing transaminase: DOM24_08100.
* L-Leucine <=> 4-Methyl-2-oxopentanoate. L-Leucine + 2-Oxoglutarate <=> 4-Methyl-2-oxopentanoate + L-Glutamate (R01090, EC 2.6.1.42). Catalysed by branched-chain amino acid aminotransferase: DOM24_02190.

[Compounds on the reference map, across all species]
Pyruvate; Acetyl-CoA; 2-Oxobutanoate; L-Leucine; 3-Methyl-2-oxobutanoic acid; L-Valine; L-Threonine; 4-Methyl-2-oxopentanoate; L-Isoleucine; (S)-3-Methyl-2-oxopentanoic acid; 2-Methylmaleate; alpha-Isopropylmalate; (R)-2-Methylmalate; 2-Isopropylmaleate; 3-Hydroxy-3-methyl-2-oxobutanoic acid; (2S)-2-Isopropyl-3-oxosuccinate; (R)-2,3-Dihydroxy-3-methylbutanoate; (2R,3S)-3-Isopropylmalate; (S)-2-Aceto-2-hydroxybutanoate; (R)-2,3-Dihydroxy-3-methylpentanoate; (S)-2-Acetolactate; D-erythro-3-Methylmalate; (R)-3-Hydroxy-3-methyl-2-oxopentanoate

[Modules complete in this genome]
* Valine/isoleucine biosynthesis, pyruvate => valine / 2-oxobutanoate => isoleucine (M00019)
* Isoleucine biosynthesis, threonine => 2-oxobutanoate => isoleucine (M00570)
* Leucine biosynthesis, 2-oxoisovalerate => 2-oxoisocaproate (M00432)

[Related pathways]
* Glycine, serine and threonine metabolism; Valine, leucine and isoleucine degradation; Pyruvate metabolism
